Organism: Catellatospora coxensis. Proteins placed by automatic annotation (unreviewed entries).

Sub-pathway: L-tryptophan from chorismate
Step 1 of 5: anthranilate synthase (EC 4.1.3.27). Genes: trpE (Cco03nite_61260, A0A8J3L6J4)
  chorismate + L-glutamine = anthranilate + pyruvate + L-glutamate + H(+) [RHEA:21732]
Step 2 of 5: anthranilate phosphoribosyltransferase (EC 2.4.2.18). Genes: trpD1 (Cco03nite_01270, A0A8J3KP35), trpD (Cco03nite_15220, A0A8J3KRL2)
  N-(5-phospho-beta-D-ribosyl)anthranilate + diphosphate = 5-phospho-alpha-D-ribose 1-diphosphate + anthranilate [RHEA:11768]
Step 3 of 5: phosphoribosylanthranilate isomerase (EC 5.3.1.24). Genes: trpF (Cco03nite_07610, A0A8J3P700)
  N-(5-phospho-beta-D-ribosyl)anthranilate = 1-(2-carboxyphenylamino)-1-deoxy-D-ribulose 5-phosphate [RHEA:21540]
Step 4 of 5: indole-3-glycerol-phosphate synthase (EC 4.1.1.48). Genes: trpC (Cco03nite_61290, A0A8J3L5C6)
  1-(2-carboxyphenylamino)-1-deoxy-D-ribulose 5-phosphate + H(+) = (1S,2R)-1-C-(indol-3-yl)glycerol 3-phosphate + CO2 + H2O [RHEA:23476]
Step 5 of 5: tryptophan synthase (EC 4.2.1.20). Genes: trpB_1 (Cco03nite_27690, A0A8J3KZ31), trpA_1 (Cco03nite_27700, A0A8J3L1L4), trpB_2 (Cco03nite_61300, A0A8J3L7N9), trpA_2 (Cco03nite_61310, A0A8J3PBZ2)
  (1S,2R)-1-C-(indol-3-yl)glycerol 3-phosphate + L-serine = D-glyceraldehyde 3-phosphate + L-tryptophan + H2O [RHEA:10532]

Pathway: L-tryptophan biosynthesis (amino-acid biosynthesis) in Catellatospora coxensis.
